AGORA2 Proteus vulgaris NCTC13145, a genome-scale metabolic model of Proteus vulgaris NCTC13145: subsystems with one or two reactions
Reactions are grouped by the subsystem they have in other AGORA2 strains.

1. 4-oxalocrotonate tautomerase, EC 5.3.2.6
   2-Hydroxymuconate ⇌ 4-Oxalocrotonate  (cytoplasm)
   Genes: Proteus_vulgaris_NCTC13145__.RAST.CDS.1448
Subsystem: Benzoate degradation

1. 3-Hydroxypropionyl-CoA hydro-lyase
   3-hydroxypropanoyl-CoA(4-) ⇌ Water + acryloyl-CoA(4-)  (cytoplasm)
   Genes: Proteus_vulgaris_NCTC13145__.RAST.CDS.2208 or Proteus_vulgaris_NCTC13145__.RAST.CDS.3040 or Proteus_vulgaris_NCTC13145__.RAST.CDS.3042
Subsystem: Carbon fixation pathways in prokaryotes

1. 4-Nitrophenyl phosphate phosphohydrolase, EC 3.1.3.1, 3.1.3.2, 3.1.3.41
   4-nitrophenyl phosphate(2-) + Water → proton + hydrogenphosphate + 4-Hydroxynitrobenzene, p-Nitrophenol  (cytoplasm)
   Genes: Proteus_vulgaris_NCTC13145__.RAST.CDS.2454 or Proteus_vulgaris_NCTC13145__.RAST.CDS.1169 or Proteus_vulgaris_NCTC13145__.RAST.CDS.2769
Subsystem: Aminobenzoate degradation

1. Aspartate 1-Decarboxylase, EC 4.1.1.11, 4.1.1.15
   L-aspartate + proton → beta-alanine + Carbon dioxide  (cytoplasm)
   Genes: Proteus_vulgaris_NCTC13145__.RAST.CDS.2678
Subsystem: Beta-alanine metabolism

1. Carnityl-CoA dehydratse, EC 4.2.1.149
   L-Carnitinyl-CoA ⇌ crotonobetainyl-CoA + Water  (cytoplasm)
   Genes: Proteus_vulgaris_NCTC13145__.RAST.CDS.1237
2. Peptide-methionine thioredoxin-disulfide S-oxidoreductase
   Water + Peptide-L-methionine + Oxidized thioredoxin ⇌ Peptide-L-methionine (R)-S-oxide + Reduced thioredoxin  (cytoplasm)
   Genes: Proteus_vulgaris_NCTC13145__.RAST.CDS.3509
Subsystem: Others

1. Glucose-1-Phosphate Thymidylyltransferase, EC 2.7.7.24
   dTTP + D-Glucose 1-phosphate + proton → dTDP-glucose(2-) + Diphosphate  (cytoplasm)
   Genes: Proteus_vulgaris_NCTC13145__.RAST.CDS.1951
2. DTDPglucose 4, 6-Dehydratase, EC 4.2.1.46
   dTDP-glucose(2-) → dTDP-4-dehydro-6-deoxy-alpha-D-glucose(2-) + Water  (cytoplasm)
   Genes: Proteus_vulgaris_NCTC13145__.RAST.CDS.1950
Subsystem: Nucleotide sugar metabolism

1. glutamyl-tRNA reductase, EC 1.2.1.70
   L-Glutamyl-tRNA(Glu) + proton + Nicotinamide adenine dinucleotide phosphate - reduced → L-Glutamate 1-semialdehyde + Nicotinamide adenine dinucleotide phosphate + tRNA (Glu)  (cytoplasm)
   Genes: Proteus_vulgaris_NCTC13145__.RAST.CDS.3607
2. Glutamyl-tRNA synthetase, EC 6.1.1.17
   ATP + L-glutamate + tRNA (Glu) → AMP + L-Glutamyl-tRNA(Glu) + Diphosphate  (cytoplasm)
   Genes: Proteus_vulgaris_NCTC13145__.RAST.CDS.487
Subsystem: tRNA Charging

1. GTP Cyclohydrolase I, EC 3.5.4.16
   GTP + Water → 7,8-dihydroneopterin 3-triphosphate(4-) + Formate + proton  (cytoplasm)
   Genes: Proteus_vulgaris_NCTC13145__.RAST.CDS.418
Subsystem: Tetrahydrobiopterin metabolism

1. Carboxylic Acid Dissociation, EC 4.2.1.1
   Carbon dioxide + Water ⇌ proton + Bicarbonate  (cytoplasm)
   Genes: Proteus_vulgaris_NCTC13145__.RAST.CDS.2632
Subsystem: Miscellaneous

1. H+/K+ Gastric/Non-Gastric P-ATPase And ABC ATPase, periplasmatic, EC 3.6.3.10, 3.6.3.12
   ATP [cytoplasm] + Water [cytoplasm] + potassium [periplasm] → ADP [cytoplasm] + proton [periplasm] + potassium [cytoplasm] + hydrogenphosphate [cytoplasm]
2. NAD(P) transhydrogenase, periplasmatic, EC 1.6.1.1
   2 proton [periplasm] + Nicotinamide adenine dinucleotide - reduced [cytoplasm] + Nicotinamide adenine dinucleotide phosphate [cytoplasm] → 2 proton [cytoplasm] + Nicotinamide adenine dinucleotide [cytoplasm] + Nicotinamide adenine dinucleotide phosphate - reduced [cytoplasm]
Subsystem: Drug metabolism

1. Isopentenyl-Diphosphate D-Isomerase, EC 5.3.3.2
   Isopentenyl diphosphate ⇌ Dimethylallyl diphosphate  (cytoplasm)
   Genes: Proteus_vulgaris_NCTC13145__.RAST.CDS.1370
Subsystem: Squalene and cholesterol synthesis

1. nitric oxide dioxygenase, EC 1.14.12.17
   Nicotinamide adenine dinucleotide - reduced + 2 Nitric oxide + 2 O2 → proton + Nicotinamide adenine dinucleotide + 2 Nitrate  (cytoplasm)
   Genes: Proteus_vulgaris_NCTC13145__.RAST.CDS.542
2. nitric oxide dioxygenase, EC 1.14.12.17
   Nicotinamide adenine dinucleotide phosphate - reduced + 2 Nitric oxide + 2 O2 → proton + Nicotinamide adenine dinucleotide phosphate + 2 Nitrate  (cytoplasm)
   Genes: Proteus_vulgaris_NCTC13145__.RAST.CDS.542
Subsystem: Nitrogen metabolism

1. Inorganic Diphosphatase, EC 3.6.1.1
   Water + Diphosphate → proton + 2 hydrogenphosphate  (cytoplasm)
   Genes: Proteus_vulgaris_NCTC13145__.RAST.CDS.2040
Subsystem: Oxidative phosphorylation

1. raffinose hydrolyzing enzyme, EC 3.2.1.26
   Water + Raffinose → D-Fructose + Melibiose  (cytoplasm)
   Genes: Proteus_vulgaris_NCTC13145__.RAST.CDS.3744
Subsystem: Plant polysaccharide degradation

1. RE1944, EC 2.3.1.65
   ATP + Lipoate ⇌ lipoyl-AMP(1-) + Diphosphate  (cytoplasm)
   Genes: Proteus_vulgaris_NCTC13145__.RAST.CDS.4026 or Proteus_vulgaris_NCTC13145__.RAST.CDS.1178 or Proteus_vulgaris_NCTC13145__.RAST.CDS.1177
Subsystem: Lipoate metabolism

1. Selenophosphate Synthase, EC 2.7.9.3
   ATP + Water + Selenide → AMP + hydrogenphosphate + Selenophosphate  (cytoplasm)
   Genes: Proteus_vulgaris_NCTC13145__.RAST.CDS.3515
Subsystem: Selenoamino acid metabolism